Glyoxylate and dicarboxylate metabolism - Mycoplasmopsis fermentans M64
KEGG pathway mfm00630
Organism: Mycoplasmopsis fermentans M64 (Prokaryotes > Bacteria > Mycoplasmatota > Mycoplasmopsis)
Derived from the reference map by orthology, which does not show that the pathway is active here.
Class: Metabolism > Carbohydrate metabolism

## Reactions
* Glycine => L-Serine. 5,10-Methylenetetrahydrofolate + Glycine + H2O <=> Tetrahydrofolate + L-Serine (R00945, EC 2.1.2.1). Catalysed by glycine hydroxymethyltransferase: glyA (MfeM64YM_0132).
* Glycine => Ammonia. Glycine + Tetrahydrofolate + NAD+ <=> 5,10-Methylenetetrahydrofolate + Ammonia + CO2 + NADH + H+ (R01221, EC 1.4.1.27). Catalysed by dihydrolipoyl dehydrogenase: pdhD (MfeM64YM_0827).
* 4-Hydroxy-2-oxoglutarate <=> Pyruvate + Glyoxylate (R00470, EC 4.1.3.42). Catalysed by 2-dehydro-3-deoxyphosphogluconate aldolase / (4S)-4-hydroxy-2-oxoglutarate aldolase: MfeM64YM_0612.
